A KEGG organism pathway
Organism: Granulibacter bethesdensis NIH3.1 (Prokaryotes > Bacteria > Alphaproteobacteria > Granulibacter)
Projected from a reference pathway through KEGG orthologs, so not all of it need apply to this organism.

## Genes
* GbCGDNIH3_1133: Protein-glutamate methylesterase [K13924; EC 2.1.1.80, 3.1.1.61]

Name of this pathway: Bacterial chemotaxis - Granulibacter bethesdensis NIH3.1
KEGG pathway gbc02030
Class: Cellular Processes > Cell motility
